Viral life cycle - HIV-1 - Cryptococcus deneoformans JEC21
KEGG pathway cne03250
Organism: Cryptococcus deneoformans JEC21 (Eukaryotes > Fungi > Basidiomycetes > Tremellomycetes)
Derived from the reference map by orthology, which does not show that the pathway is active here.
Class: Genetic Information Processing > Information processing in viruses

Interactions and regulation (reference wiring, genes placed by orthology):
Key: -> activation, -| inhibition, => induced expression, =| repressed expression, --- binding, -+- dissociation, ..> indirect effect, -/- lost interaction, ... state change.
CNE03710 [HGS] --- CNC02240 [TSG101]
CNE02890 [RAN] --- CNG01660 [XPO1]

Genes:
CNC03250: transcriptional elongation regulator, putative [K09578; EC 5.2.1.8]
CNA07190: conserved hypothetical protein [K11648]
CNN00170: nuclear localization sequence binding protein, putative [K15436]
CNA03280: transcriptional activator gcn5, putative [K06062; EC 2.3.1.48]
CNI03430: transcription initiation protein spt4, putative [K15171]
CNA06210: Pol II transcription elongation factor, putative [K15172]
CNG01660: Crm1-F1, putative [K14290]
CNE02890: RAN small monomeric GTPase, putative [K07936]
CNE03710: vacuolar protein sorting-associated protein vps27, putative [K12182]
CNC02240: conserved hypothetical protein [K12183]
CND03860: conserved hypothetical protein [K12195]
CNC00960: late endosome to vacuole transport-related protein, putative [K12194]
CNG00250: intracellular transporter, putative [K12200]
CNI00460: ATPase, putative [K12196]
